Organism: Fragaria vesca
Source: MapMan bin assignment (PLAZA 5.0)

Type-I flavone synthase (1):
FvH4_7g32980

MapMan bin: Secondary metabolism > phenolics > flavonoid biosynthesis > flavones
Identifier: 9.2.2.4
Parent bin: Secondary metabolism > phenolics > flavonoid biosynthesis
Child terms with annotated genes: Secondary metabolism > phenolics > flavonoid biosynthesis > flavones > type-I flavone synthase (1)
